Organism: Phaseolus vulgaris. PlantSEED functional roles with their genes and reactions; genes were assigned by protein similarity to curated Arabidopsis enzymes.

Beta-ureidopropionase (EC 3.5.1.6)
  genes: Phvul.002G213100.1
  H2O + 2 H+ + 3-Ureidopropanoate => CO2 + NH3 + beta-Alanine
Dihydropyrimidine dehydrogenase (EC 1.3.1.2)
  genes: Phvul.004G148000.1
  NADP + Hydrouracil <=> NADPH + H+ + Uracil
Dihydropyrimidinase (EC 3.5.2.2)
  genes: Phvul.006G204400.1, Phvul.008G202200.1
  H2O + Hydrouracil <=> H+ + 3-Ureidopropanoate

PlantSEED subsystem: Beta alanine biosynthesis.
Class: Amino acids
MetaCyc pathways covered: uracil degradation I (reductive)